The activation of arylsulfatases

Organism: Canis familiaris
Source: Reactome R-CFA-1663150

Inferred computationally, by protein orthology, from the curated human pathway; names of forms and residue numbers follow that pathway's proteins.

References, PMID: 17558559, 16124866

Part of: Gamma carboxylation, hypusinylation, hydroxylation, and arylsulfatase activation

Steps (the source gives no order; links and order are inferred where one step's product is used by another):

Step 1. SUMF2 binds SUMF1, inhibiting SUMF1-mediated activation of arylsulfatases
Equation: SUMF1 + SUMF2 → SUMF1:SUMF2
Takes place in: endoplasmic reticulum lumen
Enzyme or catalyst: SUMF2, enzyme inhibitor activity
Where:
  SUMF1:SUMF2 = complex of SUMF1, SUMF2
References, PMID: 18508857, 15962010, 27909074, 15708861
Next: step 2

Step 2. SUMF1 mediates the oxidation of cysteine to formylglycine, producing active arylsulfatases
Equation: ARS + NAD → active ARS + H2S + NADH + H+
Takes place in: endoplasmic reticulum lumen
Enzyme or catalyst: SUMF1, oxidoreductase activity (EC 1)
Negative regulators: SUMF1:SUMF2
Where:
  ARS = any of ARSA dimer, ARSB, ARSD (ARSL), ARSF, ARSG, ARSH, ARSI, ARSJ, ARSK, STS
  ARSA dimer = complex of ARSA(19-444), ARSA(448-507)
  active ARS = any of active ARSA:Ca2+, OxA-ARSB, OxA-ARSD (ARSL), OxA-ARSF, OxA-ARSG, OxA-ARSH, OxA-ARSI, OxA-ARSJ, OxA-ARSK, OxA-STS
  active ARSA:Ca2+ = complex of Ca2+, ARSA(448-507), OxA-ARSA(19-444)
  OxA-ARSA(19-444): with L-3-oxoalanine (Ser) at 69
  OxA-ARSB: with L-3-oxoalanine (Ser) at 91
  OxA-ARSD (ARSL): with L-3-oxoalanine (Ser) at 89
  OxA-ARSF: with L-3-oxoalanine (Ser) at 78
  OxA-ARSG: with L-3-oxoalanine (Ser) at 84
  OxA-ARSH: with L-3-oxoalanine (Ser) at 55
  OxA-ARSI: with L-3-oxoalanine (Ser) at 93
  OxA-ARSJ: with L-3-oxoalanine (Ser) at 122
  OxA-ARSK: with L-3-oxoalanine (Ser) at 90
  OxA-STS: with L-3-oxoalanine (Ser) at 75
  H2S = hydrosulfide
References, PMID: 14563551, 9699462, 15657036, 8681943, 16368756, 12757705, 12757706
Leads on, in another pathway, to: M6PR transports activated ARSA to the lysosome (in Glycosphingolipid catabolism)

Participating genes (12): ARSA, ARSB, ARSF, ARSG, ARSH, ARSI, ARSJ, ARSK, ARSL, STS, SUMF1, SUMF2